Carbohydrate metabolism > starch metabolism > biosynthesis > ADP-glucose pyrophosphorylase
Quercus lobata, MapMan bin assignment (PLAZA 5.0)

Identifier: 3.2.2.3
Parent bin: Carbohydrate metabolism > starch metabolism > biosynthesis

Genes assigned to this bin (7):
APL1 LOC115965833 LOC115965862 LOC115967402 LOC115974361 LOC115986664 LOC115986699
